MapMan bin: Protein homeostasis > ubiquitin-proteasome system > ubiquitin-fold protein deconjugation > RUB deconjugation > deneddylase activities > hydrolase (UCH1/2)
Species: Oropetium thomaeum
Database: MapMan bin assignment (PLAZA 5.0)
Identifier: 19.2.3.3.2.1
Parent bin: Protein homeostasis > ubiquitin-proteasome system > ubiquitin-fold protein deconjugation > RUB deconjugation > deneddylase activities

Genes assigned to this bin (2):
- Ot_Chr1_g04691
- Ot_Chr9_g14458
